# Predicted complex EFCAB7-IQCE-RFFL-TTC23 and others
Organism: Homo sapiens
Complex Portal accession: CPX-14107

Components:
- EFCAB7 (EF-hand calcium-binding domain-containing protein 7, UniProt A8K855)
- TTC23 (Tetratricopeptide repeat protein 23, UniProt Q5W5X9)
- IQCE (IQ domain-containing protein E, UniProt Q6IPM2)
- TTC23L (Tetratricopeptide repeat protein 23-like, UniProt Q6PF05)
- RFFL (E3 ubiquitin-protein ligase rififylin, UniProt Q8WZ73)

hu.MAP: huMAP3_09625.1
Evidence: machine learning method evidence used in automatic assertion (ECO:0008004)